EMBL GEMs Wolinella succinogenes DSM 1740 DSMZ 1740: Transport, Outer Membrane
Organism: Wolinella succinogenes DSM 1740 DSMZ 1740
16 reactions and 3 genes.
The model file names no subsystems; reactions are grouped by the subsystem or pathway that their identifiers have in BiGG, VMH, KEGG or MetaCyc, so a group may be only a fragment of its pathway.

1. 3-methylbutanoic acid transport via diffusion (extracellular to periplasm)
   3-Methylbutanoic acid [extracellular space] <-> 3-Methylbutanoic acid [periplasm]
   Genes: WP_011138165.1 or WP_011138459.1

2. 4-Hydroxybenzoate transport (extracellular)
   4-Hydroxybenzoate [extracellular space] <-> 4-Hydroxybenzoate [periplasm]
   Genes: WP_011138165.1 or WP_011138459.1

3. Arsenate transporter (extracellular to periplasm)
   Arsenate [extracellular space] <-> Arsenate [periplasm]
   Genes: WP_011138165.1 or WP_011138459.1

4. Benzoate transport via diffusion (extracellular to periplasm)
   Benzoate [extracellular space] <-> Benzoate [periplasm]
   Genes: WP_011138165.1 or WP_011138459.1

5. Fatty acid (dodecanoate) transport via facilitated irreversible diffusion (extracellular to periplasm)
   Dodecanoate (n-C12:0) [extracellular space] -> Dodecanoate (n-C12:0) [periplasm]
   Genes: WP_011138192.1

6. Fe-enterobactin transport via ton system (extracellular)
   Fe-enterobactin [extracellular space] + H+ [periplasm] -> H+ [cytosol] + Fe-enterobactin [periplasm]

7. Guanine transport via diffusion (extracellular to periplasm)
   Guanine [extracellular space] <-> Guanine [periplasm]
   Genes: WP_011138165.1 or WP_011138459.1

8. Hexadecanoate transport via facilitated irreversible diffusion (extracellular to periplasm)
   Hexadecanoate (n-C16:0) [extracellular space] -> Hexadecanoate (n-C16:0) [periplasm]
   Genes: WP_011138192.1

9. Hexadecenoate transport via facilitated irreversible diffusion (extracellular to periplasm)
   Hexadecenoate (n-C16:1) [extracellular space] -> Hexadecenoate (n-C16:1) [periplasm]
   Genes: WP_011138192.1

10. KDO(2)-lipid IV A transport via vector (periplasm to extracellular)
   KDO(2)-lipid IV(A) [periplasm] -> KDO(2)-lipid IV(A) [extracellular space]

11. Octadecanoate transport via facilitated irreversible diffusion (extracellular to periplasm)
   Octadecanoate (n-C18:0) [extracellular space] -> Octadecanoate (n-C18:0) [periplasm]
   Genes: WP_011138192.1

12. Octadecenoate (n-C18:1) transport via facilitated irreversible diffusion (extracellular to periplasm)
   Octadecenoate (n-C18:1) [extracellular space] -> Octadecenoate (n-C18:1) [periplasm]
   Genes: WP_011138192.1

13. Protoheme transport irreversible out via diffusion (periplasm to extracellular)
   Protoheme [periplasm] -> Protoheme [extracellular space]

14. Toluene  outer membrane porin transport
   Toluene [extracellular space] <-> Toluene [periplasm]
   Genes: WP_011138165.1 or WP_011138459.1

15. Tetradecanoate transport via facilitated irreversible diffusion (extracellular to periplasm)
   Tetradecanoate (n-C14:0) [extracellular space] -> Tetradecanoate (n-C14:0) [periplasm]
   Genes: WP_011138192.1

16. Tetradecenoate transport via facilitated irreversible diffusion (extracellular to periplasm)
   Tetradecenoate (n-C14:1) [extracellular space] -> Tetradecenoate (n-C14:1) [periplasm]
   Genes: WP_011138192.1